DNA replication in Methylobacterium gossipiicola

Class: Genetic information processing. Proteins placed by automatic annotation (unreviewed entries).

Member: ribonucleoside-diphosphate reductase (EC 1.17.4.1). Genes: SAMN05192565_1344 (A0A1I2X718), SAMN05192565_1345 (A0A1I2X7J6)
  a 2'-deoxyribonucleoside 5'-diphosphate + [thioredoxin]-disulfide + H2O = a ribonucleoside 5'-diphosphate + [thioredoxin]-dithiol [RHEA:23252]
